MapMan bin: Protein modification > phosphorylation > protein kinase (SCY1)
Species: Punica granatum
Database: MapMan bin assignment (PLAZA 5.0)
Identifier: 18.4.15
Parent bin: Protein modification > phosphorylation

Genes assigned to this bin (1):
- PGR004G0725
